Mevalonate pathway

Organism: Triticum urartu
Source: Plant Reactome R-TUR-1119615; GO: isoprenoid biosynthetic process (GO:0008299)

Inferred computationally, by protein orthology, from the curated rice pathway; names of forms and residue numbers follow that pathway's proteins.

Parent pathway: Secondary metabolism

Steps, following the curated links (steps without a link are placed after those that make their inputs):

Step 1. Acetyl-CoA C-acetyltransferase
Inputs: 2 Ac-CoA
Outputs: ACA-CoA + CoA-SH
Takes place in: cytosol
Catalyst: Homologues of acetyl-CoA acetyltransferase (LOC_OS09G07830.1), acetyl-CoA C-acetyltransferase activity (EC 2.3.1.9)
Where:
  Ac-CoA = acetyl-CoA(4-)
  ACA-CoA = acetoacetyl-CoA(4-)
  CoA-SH = coenzyme A(4-)
  Homologues of acetyl-CoA acetyltransferase (LOC_OS09G07830.1) = any of TuG1812G0500001945.01, LOC125527965
Leads to: step 2

Step 2. Hydroxymethylglutaryl-CoA synthase
Inputs: ACA-CoA + Ac-CoA + H2O
Outputs: bHMG-CoA + CoA-SH
Takes place in: cytosol
Catalyst: hydroxymethylglutaryl-CoA synthase, hydroxymethylglutaryl-CoA synthase activity (EC 2.3.3.10)
Where:
  bHMG-CoA = (3S)-3-hydroxy-3-methylglutaryl-CoA(5-)
  hydroxymethylglutaryl-CoA synthase = any of TuG1812G0700002855.01, LOC125508364
Leads to: step 3

Step 3. Hydroxymethylglutaryl-CoA reductase (NADPH)
Inputs: bHMG-CoA + 2 NADPH
Outputs: CoA-SH + 2 NADP+ + (R)-mevalonate
Takes place in: cytosol
Catalyst: hydroxymethylglutaryl-CoA reductase, hydroxymethylglutaryl-CoA reductase (NADPH) activity (EC 1.1.1.34)
Where:
  (R)-mevalonate = mevalonic acid
  hydroxymethylglutaryl-CoA reductase = any of HMG1, TuG1812S0002744300.01
Leads to: step 4

Step 4. mevalonate kinase
Inputs: (R)-mevalonate + ATP
Outputs: MVA5P + ADP
Takes place in: cytosol
Catalyst: Homologues of phosphomevalonate kinase (LOC_OS10G18220.1), mevalonate kinase activity (EC 2.7.1.36)
Where:
  MVA5P = (R)-5-phosphonatomevalonate(3-)
  Homologues of phosphomevalonate kinase (LOC_OS10G18220.1) = any of MK, TuG1812U0000261000.01

Step 5. diphosphomevalonate decarboxylase
Inputs: MVA5PP + ATP
Outputs: Pi + CO2 + ADP + IPPP
Takes place in: cytosol
Catalyst: diphosphomevalonate decarboxylase, diphosphomevalonate decarboxylase activity (EC 4.1.1.33)
Where:
  MVA5PP = (R)-5-diphosphonatomevalonate(4-)
  IPPP = isopentenyl diphosphate(3-)
  diphosphomevalonate decarboxylase = any of Homologues of GHMP kinases ATP-binding protein (LOC_OS02G01920.1), Homologues of diphosphomevalonate decarboxylase (LOC_OS02G01760.1)
  Homologues of GHMP kinases ATP-binding protein (LOC_OS02G01920.1) = any of LOC125508570, TuG1812G0300005650.01, TuG1812G0300005652.01
  Homologues of diphosphomevalonate decarboxylase (LOC_OS02G01760.1) = any of LOC125508570, TuG1812G0300005652.01
Leads on, in another pathway, to: Isopentenyl-diphosphate delta-isomerase (in Methylerythritol phosphate pathway)

Step 6. isopentenyl-diphosphate delta-isomerase
Inputs: IPPP
Outputs: DMAPP
Takes place in: plastid stroma
Catalyst: isopentenyl-diphosphate delta-isomerase, isopentenyl-diphosphate delta-isomerase activity (EC 5.3.3.2)
Where:
  DMAPP = prenyl diphosphate
  isopentenyl-diphosphate delta-isomerase = any of LOC125536744, LOC125518423
Follows, from another pathway: 1-hydroxy-2-methyl-2-(E)-butenyl 4-diphosphate+NAD(P)H+H+->delta3-isopentenyl-PP+NAD(P)++H2O (in Methylerythritol phosphate pathway)

Genes (13): HMG1, LOC125508364, LOC125508570, LOC125518423, LOC125527965, LOC125536744, MK, TuG1812G0300005650.01, TuG1812G0300005652.01, TuG1812G0500001945.01, TuG1812G0700002855.01, TuG1812S0002744300.01, TuG1812U0000261000.01